One subsystem of 2714358.3 (emmamglass/ProbioticsAndWomensHealth), a genome-scale metabolic model of Pusillibacter faecalis: 8 reactions and 12 genes.
The model file names no subsystems; reactions are grouped by the subsystem or pathway that their identifiers have in BiGG, VMH, KEGG or MetaCyc, so a group may be only a fragment of its pathway.
Identifiers like xce:Xcel_3009 are KEGG genes, often of other species, which seem to stand in for this genome's matching genes.

reaction | equation | compartment | EC | gene rule | PMID
(2S)-Lactyl-2-Diphospho-5'-Guanosine:7,8-Didemethyl-8-Hydroxy-5-Deazariboflavin Lactylphosphotransferase | 7,8-didemethyl-8-hydroxy-5-deazariboflavin + lactyl-(2)-diphospho-(5')-guanosine → 10-[(2S,3S,4R)-5-{[(1S)-1-carboxylatoethyl phosphonato]oxy}-2,3,4-trihydroxypentyl]-8-hydroxy- 2,4-dioxo-2H,3H,4H,10H-pyrimido[4,5-b]quinolin-3-ide + GMP + H+ | cytosol | 2.7.8.28 | xce:Xcel_3009 | -
rxn07849 | Formylmethanofuran + H2O ⇌ Methanofuran + Formate | cytosol | 1.2.99.5 | dsd:GD606_10620 or afu:AF_0433 or obj:EIO64_06785 | -
Formate dehydrogenase (NADP+) | NADP + Formate → NADPH + CO2 | cytosol | 1.17.1.10, 1.2.1.43 | psel:GM415_12865 | -
5,10-methylenetetrahydromethanopterin:glycine hydroxymethyltransferase | H4MPT + L-Serine ⇌ 5,10-Methylenetetrahydromethanopterin + H2O + Glycine | cytosol | 2.1.2.-, 2.1.2.1 | ova:OBV_15680 | -
Fructose-Bisphosphate Aldolase, Putative | Glycerone-phosphate + Glyceraldehyde3-phosphate ⇌ D-fructose-1,6-bisphosphate | cytosol | 4.1.2.13 | ova:OBV_22970 | -
Phosphofructokinase | ATP + D-fructose-6-phosphate ⇌ ADP + H+ + D-fructose-1,6-bisphosphate | cytosol | 2.7.1.11 | ibu:IB211_01813c or obj:EIO64_00255 | -
Methylamine:L-glutamate N-methyltransferase | Methanamine + L-Glutamate ⇌ N-Methyl-L-glutamate + NH3 | cytosol | 2.1.1.21 | iis:EYM_06730 or mew:MSWAN_1792 | -
carbon-monoxide,water:ferredoxin oxidoreductase | CO2 + 3 H+ + Reducedferredoxin ⇌ H2O + CO + Oxidizedferredoxin | cytosol | 1.2.7.4 | dca:Desca_0852 | -

Subsystem: Methane metabolism